Lipid metabolism > fatty acid biosynthesis > mitochondrial fatty acid synthase (mtFAS) system
Cardamine hirsuta, MapMan bin assignment (PLAZA 5.0)

Identifier: 5.1.5
Parent bin: Lipid metabolism > fatty acid biosynthesis
Child terms with annotated genes: Lipid metabolism > fatty acid biosynthesis > mitochondrial fatty acid synthase (mtFAS) system > acyl carrier protein (mtACP) (5); Lipid metabolism > fatty acid biosynthesis > mitochondrial fatty acid synthase (mtFAS) system > phosphopantetheinyl transferase (mtPPT) (1); Lipid metabolism > fatty acid biosynthesis > mitochondrial fatty acid synthase (mtFAS) system > malonyl-CoA synthetase (mtMCS) (1); Lipid metabolism > fatty acid biosynthesis > mitochondrial fatty acid synthase (mtFAS) system > malonyl-CoA:ACP transacylase (MCAT) (1); Lipid metabolism > fatty acid biosynthesis > mitochondrial fatty acid synthase (mtFAS) system > ketoacyl-ACP synthase (mtKAS) (1); Lipid metabolism > fatty acid biosynthesis > mitochondrial fatty acid synthase (mtFAS) system > hydroxyacyl-ACP dehydratase (mtHD) (1); Lipid metabolism > fatty acid biosynthesis > mitochondrial fatty acid synthase (mtFAS) system > enoyl-ACP reductase (mtER) (1)

Lipid metabolism > fatty acid biosynthesis > mitochondrial fatty acid synthase (mtFAS) system > acyl carrier protein (mtACP) (5):
- CARHR056950
- CARHR139840
- CARHR173690
- CARHR056960
- CARHR056940

Lipid metabolism > fatty acid biosynthesis > mitochondrial fatty acid synthase (mtFAS) system > phosphopantetheinyl transferase (mtPPT) (1):
- CARHR145210

Lipid metabolism > fatty acid biosynthesis > mitochondrial fatty acid synthase (mtFAS) system > malonyl-CoA synthetase (mtMCS) (1):
- CARHR091330

Lipid metabolism > fatty acid biosynthesis > mitochondrial fatty acid synthase (mtFAS) system > malonyl-CoA:ACP transacylase (MCAT) (1):
- CARHR123500

Lipid metabolism > fatty acid biosynthesis > mitochondrial fatty acid synthase (mtFAS) system > ketoacyl-ACP synthase (mtKAS) (1):
CARHR102430

Lipid metabolism > fatty acid biosynthesis > mitochondrial fatty acid synthase (mtFAS) system > hydroxyacyl-ACP dehydratase (mtHD) (1):
CARHR274000

Lipid metabolism > fatty acid biosynthesis > mitochondrial fatty acid synthase (mtFAS) system > enoyl-ACP reductase (mtER) (1):
- CARHR149900
